Pathway: Amyotrophic lateral sclerosis - Pteropus alecto (black flying fox)
KEGG pathway pale05014
Organism: Pteropus alecto (black flying fox) (Eukaryotes > Animals > Mammals > Chiroptera)
Projected from a reference pathway through KEGG orthologs, so not all of it need apply to this organism.
Class: Human Diseases > Neurodegenerative disease

Interactions and regulation (reference wiring, genes placed by orthology):
Key: -> activation, -| inhibition, => induced expression, =| repressed expression, --- binding, -+- dissociation, ..> indirect effect, -/- lost interaction, ... state change.
APAF1 -> CASP9
CASP9 -> CASP3
TARDBP -| ND1 group (ND1, ND2, ND3, ND4, ND4L, ND5, ND6, NDUFV1, NDUFV2, NDUFV3, NDUFA1, NDUFA2, NDUFA3, COXFA4, COXFA4L2, NDUFA5, NDUFA6, NDUFA7, NDUFA8, NDUFA9, NDUFA10, NDUFAB1, NDUFA11, NDUFA12, NDUFA13, NDUFB1, NDUFB2, NDUFB3, NDUFB4, NDUFB5, NDUFB6, NDUFB7, NDUFB8, NDUFB9, NDUFB11, NDUFS1, NDUFS2, NDUFS3, NDUFS4, NDUFS5, NDUFS6, NDUFS7, NDUFS8, NDUFC1, 102879948 [NDUFV3], 102882814 [NDUFB10], 107195829 [NDUFB10], 102882038 [NDUFC2])
BCL2L1 -/- 102879159 [CYC]/102893036 [CYC]
102879159 [CYC]/102893036 [CYC] -> CASP9
BAX -> 102879159 [CYC]/102893036 [CYC] (indirect effect)
BAD -> 102879159 [CYC]/102893036 [CYC] (indirect effect)
BCL2 --- SOD1/102890221 [SOD1]/112474578 [SOD1]
SOD1/102890221 [SOD1]/112474578 [SOD1] -> Superoxide/Hydrogen peroxide/Peroxynitrite
SOD1/102890221 [SOD1]/112474578 [SOD1] -| BCL2; TOMM40/TOMM40L; VDAC1
SOD1/102890221 [SOD1]/112474578 [SOD1] -| SDHA group (SDHA, SDHB, SDHC, SDHD); COX3 group (COX3, COX1, COX2, COX7A2L, 102880649 [COX4], 102887450 [COX4], 102889439 [COX5A], 102884658 [COX5B], 102883838 [COX6A], 102888565 [COX6A], 102877707 [COX6B], 102887595 [COX6B], 102895163 [COX6C], 107196357 [COX6C], 102880131 [COX7A], 102881000 [COX7A], 102883692 [COX7B], 102883704 [COX7B], 102888814 [COX7B], 102882810 [COX7C], 102882053 [COX8]) (indirect effect)
Superoxide/Hydrogen peroxide/Peroxynitrite -| SLC1A2
BCL2 -/- 102879159 [CYC]/102893036 [CYC]
ALS2 --- RAC1
ALS2 -/- RAB5A
NOS2 -> Nitric oxide
PINK1 -> PRKN
the complex of TBK1 + TANK -> SMCR8 (phosphorylation)
the complex of TBK1 + TANK -/- OPTN; SQSTM1
SQSTM1 -/- MAP1LC3C/MAP1LC3B/MAP1LC3A
OPTN -/- MAP1LC3C/MAP1LC3B/MAP1LC3A
MTOR -| the complex of ULK1/ULK2 + ATG13 + RB1CC1 + ATG101 (phosphorylation)
the complex of C9orf72 + WDR41 + SMCR8 -> RAB8A/RAB39B
RAB1A -/- C9orf72
C9orf72 -/- the complex of ULK1/ULK2 + ATG13 + RB1CC1 + ATG101
AMBRA1 -> the complex of BECN1/BECN2 + PIK3R4 + NRBF2 + PIK3C3 + ATG14 (phosphorylation)
the complex of BECN1/BECN2 + PIK3R4 + NRBF2 + PIK3C3 + ATG14 -> 1-Phosphatidyl-1D-myo-inositol 3-phosphate
1-Phosphatidyl-1D-myo-inositol 3-phosphate -> WIPI2/WIPI1
ATG2A/ATG2B --- WIPI2/WIPI1
SOD1/102890221 [SOD1]/112474578 [SOD1] -| the complex of PSMA6 group (PSMA6, PSMA2, PSMA4, PSMA7, PSMA8, PSMA5, PSMA1, PSMA3, PSMB6, PSMB7, PSMB3, PSMB2, PSMB5, PSMB1, PSMB4, 102897696 [PSMA4]) + PSMC2 group (PSMC2, PSMC1, PSMC4, PSMC6, PSMC3, PSMC5, PSMD2, PSMD1, PSMD3, PSMD9, PSMD12, PSMD11, PSMD6, PSMD7, PSMD13, PSMD4, PSMD14, PSMD8, ADRM1, SEM1) (phosphorylation)
SOD1/102890221 [SOD1]/112474578 [SOD1] -/- PPP3CA group (PPP3CA, PPP3CB, PPP3CC, PPP3R1, PPP3R2)
SOD1/102890221 [SOD1]/112474578 [SOD1] -| DERL1
PPP3CA group -/- TARDBP
TARDBP -| the complex of PSMA6 group + PSMC2 group (indirect effect)
the complex of ULK1/ULK2 + ATG13 + ATG101 -> the complex of BECN1/BECN2 + PIK3R4 + NRBF2 + PIK3C3 + ATG14 (phosphorylation)
NCBP1 --- RNA
NXF1 group (NXF1, NXF3, 102882095 [NXF], 102888158 [NXF]) --- RNA
ALYREF --- RNA
NXT1/102879117 [NXT1_2] --- RNA
SRSF3/SRSF7 --- RNA
the complex of PRKN + HDAC6 -> TARDBP (ubiquitination)
TARDBP -/- RNA
FUS -/- RNA
ATXN2/ATXN2L -/- RNA
HNRNPA1 group (HNRNPA1, HNRNPA3, HNRNPA2B1, 102889937 [HNRNPA1_3]) -/- RNA
L-Glutamate -> GRIA1 group (GRIA1, GRIA2, GRIN1, GRIN2A, GRIN2B, GRIN2C, GRIN2D)
SOD1/102890221 [SOD1]/112474578 [SOD1] -| HSPA5 (phosphorylation)
HSPA5 -| ATF6; ERN1; EIF2AK3 (phosphorylation)
ERN1 -> XBP1; TRAF2
TRAF2 -> MAP3K5; 102894880 [CASP12]
ATF6 => DDIT3
EIF2AK3 -> EIF2S1
EIF2S1 -> ATF4
ATF4 => DDIT3
CHCHD10 -/- TARDBP
VAPB -| ATF6 (phosphorylation)
TNF -> TNFRSF1A/TNFRSF1B
TNFRSF1A/TNFRSF1B -> DAXX
DAXX -> MAP3K5
MAP3K5 -> MAP2K3; MAP2K6 (phosphorylation)
MAP2K6 -> MAPK13 group (MAPK13, MAPK11, MAPK12, MAPK14) (phosphorylation)
MAPK13 group phosphorylates NEFL, NEFM and NEFH
NEFH -| KIF5A group (KIF5A, KIF5C, KIF5B, KLC2, KLC1, KLC3, KLC4)
NEFM -| KIF5A group
NEFL -| KIF5A group
MAP2K3 -> MAPK13 group (phosphorylation)
NOS1 -> Nitric oxide
NRG2/NRG3 -/- ERBB4
Copper -> SOD1/102890221 [SOD1]/112474578 [SOD1]
SOD1/102890221 [SOD1]/112474578 [SOD1] -> Hydrogen peroxide
GPX8 group (GPX8, GPX2, GPX7, GPX1, GPX3, 102884730 [gpx]) -> H2O
CAT -> H2O
SOD1/102890221 [SOD1]/112474578 [SOD1] -> Hydroxyl radical
Hydroxyl radical -| NEFL; NEFM; NEFH
SOD1/102890221 [SOD1]/112474578 [SOD1] -| NEFL
PRPH --- NEFL; NEFM; NEFH
SOD1/102890221 [SOD1]/112474578 [SOD1] -| the complex of HAP1 + DCTN1 group (DCTN1, DCTN2, DCTN3, DCTN4, DCTN5, DCTN6, ACTR1B, ACTR1A, ACTR10) + DNAH9 group (DNAH9, DNAH5, DNAH14, DNAH3, DNAH12, DNAH7, DNAH8, DNAH2, DNAH11, DNAH17, DNAH6, DNAH10, DNAH1, DNALI1, DNAI1, DNAI2, DNAL1, DNAL4)

Genes:
SDHA (102897292): succinate dehydrogenase [ubiquinone] flavoprotein subunit, mitochondrial [K00234; EC 1.3.5.1]
SDHB (102894659): succinate dehydrogenase [ubiquinone] iron-sulfur subunit, mitochondrial [K00235; EC 1.3.5.1]
SDHC (102894125): succinate dehydrogenase cytochrome b560 subunit, mitochondrial [K00236]
SDHD (102885251): succinate dehydrogenase [ubiquinone] cytochrome b small subunit, mitochondrial isoform X1 [K00237]
102877816: cytochrome b-c1 complex subunit Rieske, mitochondrial [K00411; EC 7.1.1.8]
CYTB (17963510): cytochrome b [K00412]
102887252: cytochrome c1, heme protein, mitochondrial [K00413]
102884061: cytochrome b-c1 complex subunit 1, mitochondrial isoform X3 [K00414]
102897924: cytochrome b-c1 complex subunit 2, mitochondrial [K00415]
102893027: cytochrome b-c1 complex subunit 6, mitochondrial isoform X1 [K00416]
102879428: cytochrome b-c1 complex subunit 7 [K00417]
102888777: cytochrome b-c1 complex subunit 8 [K00418]
102887715: cytochrome b-c1 complex subunit 9 [K00419]
102881751: cytochrome b-c1 complex subunit 10 [K00420]
GPX8 (102877897): probable glutathione peroxidase 8 isoform X2 [K00432; EC 1.11.1.9]
GPX2 (102881209): glutathione peroxidase 2 [K00432; EC 1.11.1.9]
GPX7 (102884009): glutathione peroxidase 7 [K00432; EC 1.11.1.9]
102884730: epididymal secretory glutathione peroxidase isoform X1 [K00432; EC 1.11.1.9]
GPX1 (102891276): glutathione peroxidase 1 [K00432; EC 1.11.1.9]
GPX3 (102892152): glutathione peroxidase 3 [K00432; EC 1.11.1.9]
PIK3C3 (102897610): phosphatidylinositol 3-kinase catalytic subunit type 3 [K00914; EC 2.7.1.137]
APAF1 (102897687): apoptotic protease-activating factor 1 [K02084]
ATP8 (17963496): ATP synthase F0 subunit 8 [K02125]
ATP6 (17963497): ATP synthase F0 subunit 6 [K02126]
ATP5PB (102878344): ATP synthase F(0) complex subunit B1, mitochondrial [K02127]
ATP5MC1 (102879803): ATP synthase F(0) complex subunit C1, mitochondrial [K02128]
ATP5MC3 (102889436): ATP synthase F(0) complex subunit C3, mitochondrial [K02128]
ATP5MC2 (102891092): ATP synthase F(0) complex subunit C2, mitochondrial [K02128]
ATP5PF (102878218): ATP synthase-coupling factor 6, mitochondrial [K02131]
ATP5F1A (102897852): ATP synthase subunit alpha, mitochondrial [K02132]
ATP5F1B (102882626): ATP synthase subunit beta, mitochondrial [K02133; EC 7.1.2.2]
ATP5F1D (102891411): ATP synthase subunit delta, mitochondrial [K02134]
ATP5F1E (107196387): ATP synthase subunit epsilon, mitochondrial [K02135]
ATP5F1C (102893309): ATP synthase subunit gamma, mitochondrial [K02136]
ATP5PO (102894182): ATP synthase subunit O, mitochondrial [K02137]
ATP5PD (102881902): ATP synthase subunit d, mitochondrial [K02138]
BAD (102877892): bcl2-associated agonist of cell death isoform X1 [K02158]
BAX (102885135): apoptosis regulator BAX isoform X1 [K02159]
BCL2 (102896443): apoptosis regulator Bcl-2 [K02161]
CASP3 (102897289): caspase-3 [K02187; EC 3.4.22.56]
COX1 (17963491): cytochrome c oxidase subunit I [K02256; EC 7.1.1.9]
COX2 (17963494): cytochrome c oxidase subunit II [K02261]
COX3 (17963498): cytochrome c oxidase subunit III [K02262]
102880649: cytochrome c oxidase subunit 4 isoform 1, mitochondrial [K02263]
102887450: cytochrome c oxidase subunit 4 isoform 2, mitochondrial [K02263]
102889439: cytochrome c oxidase subunit 5A, mitochondrial [K02264]
102884658: cytochrome c oxidase subunit 5B, mitochondrial [K02265]
102883838: cytochrome c oxidase subunit 6A2, mitochondrial [K02266]
102888565: cytochrome c oxidase subunit 6A1, mitochondrial [K02266]
102877707: cytochrome c oxidase subunit 6B1 [K02267]
102887595: cytochrome c oxidase subunit 6B2 [K02267]
102895163: cytochrome c oxidase subunit 6C isoform X1 [K02268]
107196357: cytochrome c oxidase subunit 6C [K02268]
COX7A2L (102879574): cytochrome c oxidase subunit 7A-related protein, mitochondrial [K02270]
102880131: cytochrome c oxidase subunit 7A1, mitochondrial [K02270]
102881000: cytochrome c oxidase subunit 7A2, mitochondrial [K02270]
102883692: cytochrome c oxidase subunit 7B2, mitochondrial [K02271]
102883704: cytochrome c oxidase subunit 7B2, mitochondrial-like [K02271]
102888814: cytochrome c oxidase subunit 7B, mitochondrial [K02271]
102882810: cytochrome c oxidase subunit 7C, mitochondrial [K02272]
102882053: cytochrome c oxidase subunit 8A, mitochondrial [K02273]
DAXX (102885152): death domain-associated protein 6 [K02308]
PSMA1 (102894037): proteasome subunit alpha type-1 [K02725; EC 3.4.25.1]
PSMA2 (102879715): proteasome subunit alpha type-2 isoform X1 [K02726; EC 3.4.25.1]
PSMA3 (102894267): proteasome subunit alpha type-3 [K02727; EC 3.4.25.1]
PSMA4 (102878197): proteasome subunit alpha type-4 [K02728; EC 3.4.25.1]
102897696: LOW QUALITY PROTEIN: proteasome subunit alpha type-4 [K02728; EC 3.4.25.1]
PSMA5 (102891315): proteasome subunit alpha type-5 [K02729; EC 3.4.25.1]
PSMA6 (102891292): proteasome subunit alpha type-6 [K02730; EC 3.4.25.1]
PSMA7 (102885699): proteasome subunit alpha type-7 [K02731; EC 3.4.25.1]
PSMA8 (102894592): proteasome subunit alpha-type 8 isoform X2 [K02731; EC 3.4.25.1]
PSMB1 (102882977): proteasome subunit beta type-1 [K02732; EC 3.4.25.1]
PSMB2 (102898389): proteasome subunit beta type-2 [K02734; EC 3.4.25.1]
PSMB3 (102891499): proteasome subunit beta type-3 [K02735; EC 3.4.25.1]
PSMB4 (102891793): proteasome subunit beta type-4 [K02736; EC 3.4.25.1]
PSMB5 (102884326): proteasome subunit beta type-5 [K02737; EC 3.4.25.1]
PSMB6 (102895036): proteasome subunit beta type-6 [K02738; EC 3.4.25.1]
PSMB7 (102892199): proteasome subunit beta type-7 [K02739; EC 3.4.25.1]
PSMD2 (102897894): 26S proteasome non-ATPase regulatory subunit 2 [K03028]
PSMD4 (102889930): 26S proteasome non-ATPase regulatory subunit 4 isoform X3 [K03029]
PSMD14 (102887112): 26S proteasome non-ATPase regulatory subunit 14 [K03030]
PSMD8 (102886821): 26S proteasome non-ATPase regulatory subunit 8 isoform X2 [K03031]
PSMD1 (102886967): 26S proteasome non-ATPase regulatory subunit 1 isoform X1 [K03032]
PSMD3 (102882440): 26S proteasome non-ATPase regulatory subunit 3 [K03033]
PSMD12 (102893083): 26S proteasome non-ATPase regulatory subunit 12 [K03035]
PSMD11 (102884968): 26S proteasome non-ATPase regulatory subunit 11 [K03036]
PSMD6 (102881301): 26S proteasome non-ATPase regulatory subunit 6 isoform X1 [K03037]
PSMD7 (102890061): 26S proteasome non-ATPase regulatory subunit 7 [K03038]
PSMD13 (102887518): 26S proteasome non-ATPase regulatory subunit 13 [K03039]
PSMC2 (102889962): 26S proteasome regulatory subunit 7 [K03061]
PSMC1 (102885558): 26S proteasome regulatory subunit 4 [K03062]
PSMC4 (102897803): 26S proteasome regulatory subunit 6B [K03063]
PSMC6 (102883850): 26S proteasome regulatory subunit 10B [K03064]
PSMC3 (102881183): 26S proteasome regulatory subunit 6A [K03065]
PSMC5 (102898429): 26S proteasome regulatory subunit 8 [K03066]
TNF (102887632): tumor necrosis factor [K03156]
TNFRSF1A (102885752): tumor necrosis factor receptor superfamily member 1A [K03158]
TRAF2 (102889343): TNF receptor-associated factor 2 isoform X1 [K03173; EC 2.3.2.27]
EIF2S1 (102884507): eukaryotic translation initiation factor 2 subunit 1 [K03237]
CAT (102883290): catalase isoform X2 [K03781; EC 1.11.1.6]
ND1 (17963481): NADH dehydrogenase subunit 1 [K03878; EC 7.1.1.2]
ND2 (17963485): NADH dehydrogenase subunit 2 [K03879; EC 7.1.1.2]
ND3 (17963500): NADH dehydrogenase subunit 3 [K03880; EC 7.1.1.2]
ND4 (17963503): NADH dehydrogenase subunit 4 [K03881; EC 7.1.1.2]
ND4L (17963502): NADH dehydrogenase subunit 4L [K03882; EC 7.1.1.2]
ND5 (17963507): NADH dehydrogenase subunit 5 [K03883; EC 7.1.1.2]
ND6 (17963508): NADH dehydrogenase subunit 6 [K03884; EC 7.1.1.2]
NDUFS1 (102885610): NADH-ubiquinone oxidoreductase 75 kDa subunit, mitochondrial [K03934; EC 7.1.1.2]
NDUFS2 (102896927): NADH dehydrogenase [ubiquinone] iron-sulfur protein 2, mitochondrial [K03935; EC 7.1.1.2]
NDUFS3 (102883714): NADH dehydrogenase [ubiquinone] iron-sulfur protein 3, mitochondrial [K03936; EC 7.1.1.2]
NDUFS4 (102897677): NADH dehydrogenase [ubiquinone] iron-sulfur protein 4, mitochondrial [K03937]
NDUFS5 (102892058): NADH dehydrogenase [ubiquinone] iron-sulfur protein 5 [K03938]
NDUFS6 (102890175): NADH dehydrogenase [ubiquinone] iron-sulfur protein 6, mitochondrial [K03939]
NDUFS7 (102878694): NADH dehydrogenase [ubiquinone] iron-sulfur protein 7, mitochondrial [K03940; EC 7.1.1.2]
NDUFS8 (102887831): NADH dehydrogenase [ubiquinone] iron-sulfur protein 8, mitochondrial isoform X1 [K03941; EC 7.1.1.2]
NDUFV1 (102888816): NADH dehydrogenase [ubiquinone] flavoprotein 1, mitochondrial [K03942; EC 7.1.1.2]
NDUFV2 (102889596): NADH dehydrogenase [ubiquinone] flavoprotein 2, mitochondrial [K03943; EC 7.1.1.2]
102879948: NADH dehydrogenase [ubiquinone] flavoprotein 3, mitochondrial-like [K03944]
NDUFV3 (102892936): NADH dehydrogenase [ubiquinone] flavoprotein 3, mitochondrial [K03944]
NDUFA1 (102892221): NADH dehydrogenase [ubiquinone] 1 alpha subcomplex subunit 1 [K03945]
NDUFA2 (102885537): NADH dehydrogenase [ubiquinone] 1 alpha subcomplex subunit 2 [K03946]
NDUFA3 (102890295): NADH dehydrogenase [ubiquinone] 1 alpha subcomplex subunit 3 [K03947]
COXFA4 (102886162): cytochrome c oxidase subunit NDUFA4 [K03948]
COXFA4L2 (102886729): NADH dehydrogenase [ubiquinone] 1 alpha subcomplex subunit 4-like 2 [K03948]
NDUFA5 (102879327): NADH dehydrogenase [ubiquinone] 1 alpha subcomplex subunit 5 [K03949]
NDUFA6 (102887186): NADH dehydrogenase [ubiquinone] 1 alpha subcomplex subunit 6 [K03950]
NDUFA7 (102890253): NADH dehydrogenase [ubiquinone] 1 alpha subcomplex subunit 7 [K03951]
NDUFA8 (102891306): NADH dehydrogenase [ubiquinone] 1 alpha subcomplex subunit 8 [K03952]
NDUFA9 (102891178): NADH dehydrogenase [ubiquinone] 1 alpha subcomplex subunit 9, mitochondrial isoform X1 [K03953]
NDUFA10 (102884396): NADH dehydrogenase [ubiquinone] 1 alpha subcomplex subunit 10, mitochondrial [K03954]
NDUFAB1 (102881196): acyl carrier protein, mitochondrial [K03955]
NDUFA11 (102878443): NADH dehydrogenase [ubiquinone] 1 alpha subcomplex subunit 11 [K03956]
NDUFB1 (102898813): NADH dehydrogenase [ubiquinone] 1 beta subcomplex subunit 1 [K03957]
NDUFB2 (102878640): NADH dehydrogenase [ubiquinone] 1 beta subcomplex subunit 2, mitochondrial [K03958]
NDUFB3 (102897962): NADH dehydrogenase [ubiquinone] 1 beta subcomplex subunit 3 isoform X2 [K03959]
NDUFB4 (102883875): NADH dehydrogenase [ubiquinone] 1 beta subcomplex subunit 4 [K03960]
NDUFB5 (102890880): NADH dehydrogenase [ubiquinone] 1 beta subcomplex subunit 5, mitochondrial [K03961]
NDUFB6 (102880771): NADH dehydrogenase [ubiquinone] 1 beta subcomplex subunit 6 [K03962]
NDUFB7 (102887611): NADH dehydrogenase [ubiquinone] 1 beta subcomplex subunit 7 [K03963]
NDUFB8 (102877716): NADH dehydrogenase [ubiquinone] 1 beta subcomplex subunit 8, mitochondrial [K03964]
NDUFB9 (102895940): NADH dehydrogenase [ubiquinone] 1 beta subcomplex subunit 9 isoform X1 [K03965]
102882814: NADH dehydrogenase [ubiquinone] 1 beta subcomplex subunit 10 isoform X1 [K03966]
107195829: NADH dehydrogenase [ubiquinone] 1 beta subcomplex subunit 10-like [K03966]
NDUFC1 (102884293): NADH dehydrogenase [ubiquinone] 1 subunit C1, mitochondrial [K03967]
102882038: NADH dehydrogenase [ubiquinone] 1 subunit C2 [K03968]
PPP3CA (102880029): serine/threonine-protein phosphatase 2B catalytic subunit alpha isoform isoform X1 [K04348; EC 3.1.3.16]
PPP3CB (102883156): serine/threonine-protein phosphatase 2B catalytic subunit beta isoform isoform X1 [K04348; EC 3.1.3.16]
PPP3CC (102898473): serine/threonine-protein phosphatase 2B catalytic subunit gamma isoform isoform X1 [K04348; EC 3.1.3.16]
ATF4 (102896553): cyclic AMP-dependent transcription factor ATF-4 [K04374]
RAC1 (102897644): ras-related C3 botulinum toxin substrate 1 isoform X1 [K04392]
CASP9 (102878565): caspase-9 [K04399; EC 3.4.22.62]
MAP3K5 (102888994): mitogen-activated protein kinase kinase kinase 5 [K04426; EC 2.7.11.25]
MAP2K3 (102886389): dual specificity mitogen-activated protein kinase kinase 3 isoform X1 [K04432; EC 2.7.12.2]
MAP2K6 (102888822): dual specificity mitogen-activated protein kinase kinase 6 [K04433; EC 2.7.12.2]
MAPK13 (102877720): mitogen-activated protein kinase 13 [K04441; EC 2.7.11.24]
MAPK11 (102888602): mitogen-activated protein kinase 11 isoform X1 [K04441; EC 2.7.11.24]
MAPK12 (102888845): mitogen-activated protein kinase 12 isoform X1 [K04441; EC 2.7.11.24]
MAPK14 (102895900): mitogen-activated protein kinase 14 isoform X1 [K04441; EC 2.7.11.24]
TP53 (102889604): cellular tumor antigen p53 [K04451]
DDIT3 (102890557): DNA damage-inducible transcript 3 protein isoform X2 [K04452]
UBQLN1 (102885762): ubiquilin-1 isoform X1 [K04523]
UBQLN3 (102894758): ubiquilin-3 [K04523]
UBQLN4 (102896646): ubiquilin-4 [K04523]
UBQLN2 (102898424): ubiquilin-2 [K04523]
PRKN (102888747): E3 ubiquitin-protein ligase parkin [K04556; EC 2.3.2.31]
SOD1 (102884227): superoxide dismutase [Cu-Zn] [K04565; EC 1.15.1.1]
102890221: superoxide dismutase [Cu-Zn] [K04565; EC 1.15.1.1]
112474578: superoxide dismutase [Cu-Zn]-like [K04565; EC 1.15.1.1]
CCS (102897350): copper chaperone for superoxide dismutase [K04569]
BCL2L1 (102887704): bcl-2-like protein 1 [K04570]
NEFL (102881657): neurofilament light polypeptide [K04572]
NEFM (102881395): neurofilament medium polypeptide [K04573]
NEFH (102885885): neurofilament heavy polypeptide [K04574]
ALS2 (102879687): LOW QUALITY PROTEIN: alsin [K04575]
HAP1 (102877794): LOW QUALITY PROTEIN: huntingtin-associated protein 1 [K04647]
DCTN1 (102885633): dynactin subunit 1 isoform X2 [K04648]
BID (102887379): BH3-interacting domain death agonist isoform X3 [K04726]
102894880: caspase 12 [K04741; EC 3.4.22.-]
ITPR3 (102881783): inositol 1,4,5-trisphosphate receptor type 3 [K04960]
ERBB4 (102895574): receptor tyrosine-protein kinase erbB-4 [K05085; EC 2.7.10.1]
TNFRSF1B (102880090): tumor necrosis factor receptor superfamily member 1B [K05141]
GRIA1 (102897005): glutamate receptor 1 isoform X1 [K05197]
GRIA2 (102891151): glutamate receptor 2 isoform X1 [K05198]
GRIN1 (102894415): glutamate receptor ionotropic, NMDA 1 [K05208]
GRIN2A (102898336): glutamate receptor ionotropic, NMDA 2A [K05209]
GRIN2B (102882716): glutamate receptor ionotropic, NMDA 2B [K05210]
GRIN2C (102881285): LOW QUALITY PROTEIN: glutamate receptor ionotropic, NMDA 2C [K05211]
GRIN2D (102887718): glutamate receptor ionotropic, NMDA 2D [K05212]
TBK1 (102878859): serine/threonine-protein kinase TBK1 isoform X1 [K05410; EC 2.7.11.10]
NRG2 (102893043): pro-neuregulin-2, membrane-bound isoform [K05456]
NRG3 (102892524): pro-neuregulin-3, membrane-bound isoform [K05457]
SLC1A2 (102885067): solute carrier family 1 (glial high affinity glutamate transporter), member 2 [K05613]
PINK1 (102889368): serine/threonine-protein kinase PINK1, mitochondrial [K05688; EC 2.7.11.1]
ACTG1 (102884158): actin, cytoplasmic 2 [K05692]
ACTB (102884469): actin, cytoplasmic 1 [K05692]
PFN3 (102881675): profilin-3 [K05759]
PFN4 (102885079): profilin-4 [K05759]
PFN1 (102891169): profilin-1 [K05759]
PFN2 (102894047): profilin-2 isoform X2 [K05759]
102896555: profilin-1-like [K05759]
VDAC1 (102887036): voltage-dependent anion-selective channel protein 1 [K05862]
PPP3R1 (102894471): calcineurin subunit B type 1 [K06268]
PPP3R2 (102895490): calcineurin subunit B type 2 [K06268]
ADRM1 (102886449): proteasomal ubiquitin receptor ADRM1 isoform X1 [K06691]
PSMD9 (102878638): 26S proteasome non-ATPase regulatory subunit 9 [K06693]
MTOR (102885092): serine/threonine-protein kinase mTOR [K07203; EC 2.7.11.1]
102878377: tubulin alpha-1B chain [K07374]
102878622: tubulin alpha-4A chain [K07374]
102886332: tubulin alpha-1C chain [K07374]
102888100: LOW QUALITY PROTEIN: tubulin alpha-1C chain [K07374]
TUBA8 (102888208): tubulin alpha-8 chain isoform X1 [K07374]
102888346: LOW QUALITY PROTEIN: tubulin alpha-1B chain [K07374]
102896769: tubulin alpha-3 chain [K07374]
TUBB6 (102881699): tubulin beta-6 chain [K07375]
TUBB (102882060): tubulin beta chain [K07375]
102884393: LOW QUALITY PROTEIN: tubulin beta-2B chain [K07375]
102884657: LOW QUALITY PROTEIN: tubulin beta-2A chain [K07375]
TUBB1 (102885035): tubulin beta-1 chain isoform X2 [K07375]
102885129: tubulin beta-4B chain [K07375]
102888291: tubulin beta-2 chain [K07375]
TUBB4B (102892368): tubulin beta-4B chain [K07375]
PRPH (102886086): peripherin [K07607]
RAB1A (102896775): ras-related protein Rab-1A [K07874]
RAB5A (102896851): ras-related protein Rab-5A [K07887]
RAB8A (102888123): ras-related protein Rab-8A [K07901]
RAB39B (102897325): ras-related protein Rab-39B [K07925]
ULK2 (102895828): serine/threonine-protein kinase ULK2 isoform X2 [K08269; EC 2.7.11.1]
ATG13 (102897990): autophagy-related protein 13 isoform X1 [K08331]
PIK3R4 (102892160): phosphoinositide 3-kinase regulatory subunit 4 isoform X1 [K08333; EC 2.7.11.1]
BECN1 (102877943): beclin-1 isoform X2 [K08334]
BECN2 (102878296): beclin-2 [K08334]
102879159: cytochrome c [K08738]
102893036: cytochrome c [K08738]
ERN1 (102888330): LOW QUALITY PROTEIN: serine/threonine-protein kinase/endoribonuclease IRE1 [K08852; EC 2.7.11.1, 3.1.26.-]
EIF2AK3 (102894246): eukaryotic translation initiation factor 2-alpha kinase 3 isoform X1 [K08860; EC 2.7.11.1]
XBP1 (102882851): LOW QUALITY PROTEIN: X-box-binding protein 1 [K09027]
ATF6 (102878472): cyclic AMP-dependent transcription factor ATF-6 alpha isoform X2 [K09054]
TPR (102887317): LOW QUALITY PROTEIN: nucleoprotein TPR [K09291]
HSPA5 (102895517): endoplasmic reticulum chaperone BiP [K09490; EC 5.6.1.10]
KIF5A (102891447): kinesin heavy chain isoform X4 [K10396; EC 5.6.1.3]
KIF5C (102893034): kinesin heavy chain [K10396; EC 5.6.1.3]
KIF5B (102894324): kinesin-1 heavy chain [K10396; EC 5.6.1.3]
KLC2 (102881639): kinesin light chain 2 isoform X2 [K10407]
KLC1 (102882862): kinesin light chain 1 isoform X1 [K10407]
KLC3 (102891458): kinesin light chain 3 [K10407]
KLC4 (102895993): kinesin light chain 4 isoform X1 [K10407]
DNAH9 (102882838): LOW QUALITY PROTEIN: dynein heavy chain 9, axonemal [K10408]
DNAH5 (102883116): dynein heavy chain 5, axonemal [K10408]
DNAH14 (102884090): dynein heavy chain 14, axonemal [K10408]
DNAH3 (102885498): LOW QUALITY PROTEIN: dynein heavy chain 3, axonemal [K10408]
DNAH12 (102887605): LOW QUALITY PROTEIN: dynein heavy chain 12, axonemal [K10408]
DNAH7 (102888689): dynein heavy chain 7, axonemal [K10408]
DNAH8 (102889382): dynein heavy chain 8, axonemal [K10408]
DNAH2 (102890607): dynein heavy chain 2, axonemal [K10408]
DNAH11 (102894651): LOW QUALITY PROTEIN: dynein heavy chain 11, axonemal [K10408]
DNAH17 (102896102): LOW QUALITY PROTEIN: dynein heavy chain 17, axonemal [K10408]
DNAH6 (102896458): dynein heavy chain 6, axonemal [K10408]
DNAH10 (102896518): dynein heavy chain 10, axonemal [K10408]
DNAH1 (102898453): LOW QUALITY PROTEIN: dynein heavy chain 1, axonemal [K10408]
DNAI1 (102894839): dynein intermediate chain 1, axonemal [K10409]
DNALI1 (102897395): LOW QUALITY PROTEIN: axonemal dynein light intermediate polypeptide 1 [K10410]
DNAL1 (102884380): dynein light chain 1, axonemal isoform X1 [K10411]
DNAL4 (102898686): dynein light chain 4, axonemal [K10412]
DCTN2 (102891207): dynactin subunit 2 isoform X2 [K10424]
DCTN3 (102893510): dynactin subunit 3 isoform X2 [K10425]
DCTN4 (102891104): dynactin subunit 4 [K10426]
DCTN5 (102895588): dynactin subunit 5 [K10427]
DCTN6 (102888998): dynactin subunit 6 [K10428]
MAP1LC3C (102878545): LOW QUALITY PROTEIN: microtubule-associated proteins 1A/1B light chain 3C [K10435]
MAP1LC3B (102882289): microtubule-associated proteins 1A/1B light chain 3B [K10435]
MAP1LC3A (102898470): microtubule-associated proteins 1A/1B light chain 3A [K10435]
SETX (102882991): probable helicase senataxin [K10706; EC 5.6.2.5, 5.6.2.3]
VAPB (102889020): vesicle-associated membrane protein-associated protein B [K10707]
SEM1 (102881642): 26S proteasome complex subunit SEM1 [K10881]
DNAI2 (102883303): dynein intermediate chain 2, axonemal isoform X1 [K11143]
NDUFB11 (102896499): NADH dehydrogenase [ubiquinone] 1 beta subcomplex subunit 11, mitochondrial [K11351]
NDUFA12 (102884504): NADH dehydrogenase [ubiquinone] 1 alpha subcomplex subunit 12 [K11352]
NDUFA13 (102891329): NADH dehydrogenase [ubiquinone] 1 alpha subcomplex subunit 13 isoform X1 [K11353]
HDAC6 (102887872): histone deacetylase 6 [K11407; EC 3.5.1.98]
TOMM40 (102889318): mitochondrial import receptor subunit TOM40 [K11518]
TOMM40L (102894378): mitochondrial import receptor subunit TOM40 [K11518]
DERL1 (102878671): Derlin-1 [K11519]
102896535: E3 SUMO-protein ligase RanBP2 [K12172; EC 2.3.2.-]
CHMP2B (102880830): charged multivesicular body protein 2b [K12192]
TANK (102886105): TRAF family member-associated NF-kappa-B activator [K12650]
HNRNPA1 (102886951): heterogeneous nuclear ribonucleoprotein A1 isoform X1 [K12741]
102889937: heterogeneous nuclear ribonucleoprotein A1/A3 [K12741]
HNRNPA3 (102891644): heterogeneous nuclear ribonucleoprotein A3 isoform X1 [K12741]
ALYREF (102888897): THO complex subunit 4 [K12881]
NCBP1 (102884320): nuclear cap-binding protein subunit 1 isoform X1 [K12882]
SRSF3 (102894301): serine/arginine-rich splicing factor 3 [K12892]
SRSF7 (102884065): serine/arginine-rich splicing factor 7 isoform X1 [K12896]
FUS (102888091): RNA-binding protein FUS isoform X1 [K13098]
HNRNPA2B1 (102880339): heterogeneous nuclear ribonucleoproteins A2/B1 isoform X1 [K13158]
MATR3 (102890446): matrin 3 [K13213]
NOS1 (102884569): nitric oxide synthase, brain isoform X2 [K13240; EC 1.14.13.39]
NOS2 (102878456): nitric oxide synthase, inducible [K13241; EC 1.14.13.39]
VCP (102890980): transitional endoplasmic reticulum ATPase [K13525]
SEC13 (102889166): protein SEC13 homolog [K14004]
102882095: nuclear RNA export factor 2 [K14284]
NXF1 (102887246): nuclear RNA export factor 1 [K14284]
102888158: nuclear RNA export factor 2 [K14284]
NXF3 (102898356): nuclear RNA export factor 3 [K14284]
102879117: NTF2-related export protein 2 [K14285]
NXT1 (102897103): NTF2-related export protein 1 [K14285]
NUP50 (102879853): nuclear pore complex protein Nup50 isoform X1 [K14295]
NUP153 (102889895): nuclear pore complex protein Nup153 isoform X1 [K14296]
NUP98 (102892943): nuclear pore complex protein Nup98-Nup96 isoform X1 [K14297]
RAE1 (102881845): mRNA export factor [K14298]
SEH1L (102879485): nucleoporin SEH1 isoform X1 [K14299]
NUP133 (102885861): nuclear pore complex protein Nup133 [K14300]
NUP107 (102894609): nuclear pore complex protein Nup107 [K14301]
NUP37 (102891538): nucleoporin Nup37 [K14302]
NUP160 (102896346): nuclear pore complex protein Nup160 [K14303]
NUP85 (102880414): nuclear pore complex protein Nup85 isoform X2 [K14304]
NUP43 (102897041): nucleoporin Nup43 isoform X1 [K14305]
NUP62 (102897147): nuclear pore glycoprotein p62 [K14306]
NUP62CL (102897282): nucleoporin-62 C-terminal-like protein isoform X1 [K14306]
NUP58 (102894500): nucleoporin p58/p45 isoform X2 [K14307]
NUP54 (102879893): nucleoporin p54 isoform X2 [K14308]
NUP93 (102886982): nuclear pore complex protein Nup93 [K14309]
NUP205 (102884314): LOW QUALITY PROTEIN: nuclear pore complex protein Nup205 [K14310]
NUP188 (102891394): nucleoporin NUP188 homolog [K14311]
NUP155 (102882665): nuclear pore complex protein Nup155 [K14312]
NUP35 (102878935): nucleoporin NUP35 isoform X1 [K14313]
NUP210L (102878776): nuclear pore membrane glycoprotein 210-like [K14314]
NUP210 (102887767): nuclear pore membrane glycoprotein 210 isoform X1 [K14314]
NDC1 (102887521): nucleoporin NDC1 isoform X2 [K14315]
102882720: nuclear pore complex protein Nup121 [K14316]
POM121L2 (102889445): POM121-like protein 2 [K14316]
102893923: nuclear pore complex protein Nup121 [K14316]
112477213: nuclear pore complex protein Nup121 [K14316]
NUP214 (102896624): nuclear pore complex protein Nup214 isoform X2 [K14317]
NUP88 (102887786): nuclear pore complex protein Nup88 isoform X1 [K14318]
SQSTM1 (102891735): LOW QUALITY PROTEIN: sequestosome-1 [K14381]
ACTR1B (102884394): beta-centractin isoform X1 [K16575]
ACTR1A (102892874): alpha-centractin [K16575]
ACTR10 (102894514): actin-related protein 10 [K16576]
ANG (102877848): angiogenin isoform X1 [K16631; EC 3.1.27.-]
102896280: LOW QUALITY PROTEIN: angiogenin-like [K16631; EC 3.1.27.-]
ANXA7 (102883664): annexin A7 isoform X2 [K17095]
ANXA11 (102895091): annexin A11 [K17095]
RB1CC1 (102897973): RB1-inducible coiled-coil protein 1 isoform X1 [K17589]
ATG14 (102899026): beclin 1-associated autophagy-related key regulator [K17889]
ATG2A (102895655): autophagy-related protein 2 homolog A isoform X1 [K17906]
ATG2B (102896408): autophagy-related protein 2 homolog B isoform X1 [K17906]
WIPI2 (102884976): WD repeat domain phosphoinositide-interacting protein 2 isoform X1 [K17908]
WIPI1 (102890320): WD repeat domain phosphoinositide-interacting protein 1 [K17908]
AMBRA1 (102896507): activating molecule in BECN1-regulated autophagy protein 1 isoform X1 [K17985]
GLE1 (102899018): nucleoporin GLE1 [K18723]
SPG11 (102897612): spatacsin isoform X2 [K19026]
ATG101 (102884365): autophagy-related protein 101 [K19730]
OPTN (102896340): optineurin [K19946]
SIGMAR1 (102893016): sigma non-opioid intracellular receptor [K20719]
MCU (102896287): calcium uniporter protein, mitochondrial [K20858]
NRBF2 (102882319): nuclear receptor-binding factor 2 isoform X1 [K21246]
ULK1 (102893241): serine/threonine-protein kinase ULK1 [K21357; EC 2.7.11.1]
CHCHD10 (102881365): coiled-coil-helix-coiled-coil-helix domain-containing protein 10 [K22759]
FIG4 (102893133): phosphatidylinositol 3,5-bisphosphate 5-phosphatase [K22913; EC 3.1.3.-]
TARDBP (102886005): TAR DNA-binding protein 43 [K23600]
C9orf72 (102889735): guanine nucleotide exchange protein C9orf72 [K23609]
WDR41 (102894654): WD repeat-containing protein 41 [K23610]
SMCR8 (102879073): guanine nucleotide exchange protein SMCR8 [K23611]
ATXN2 (102881187): ataxin-2 [K23625]
ATXN2L (102886662): ataxin-2 [K23625]
